A KEGG organism pathway
Organism: Rhodoferax mekongensis (Prokaryotes > Bacteria > Betaproteobacteria > Rhodoferax)
Genes are placed on KEGG's reference pathway by orthology. The organism may not use every step.

[Reaction sequence 1 (genes listed for only part of it)]
Step 1: Sulfur-carrier protein => Adenylyl-[sulfur-carrier protein]. Reaction R07459. No gene is listed for this step.
Step 2: Adenylyl-[sulfur-carrier protein] => Thiocarboxy-[sulfur-carrier protein]. Reaction R07461. No gene is listed for this step.
Step 3: New starting compound: Glycine => Iminoglycine. Glycine + Oxygen <=> Iminoglycine + Hydrogen peroxide (R07463, EC 1.4.3.19). Catalysed by glycine oxidase: RAN89_18500.
Step 4: 1-Deoxy-D-xylulose 5-phosphate + Iminoglycine + Thiocarboxy-[sulfur-carrier protein] => 2-[(2R,5Z)-2-Carboxy-4-methylthiazol-5(2H)-ylidene]ethyl phosphate. 1-Deoxy-D-xylulose 5-phosphate + Iminoglycine + Thiocarboxy-[sulfur-carrier protein] <=> 2-[(2R,5Z)-2-Carboxy-4-methylthiazol-5(2H)-ylidene]ethyl phosphate + Sulfur-carrier protein + 2 H2O (R10247, EC 2.8.1.10). Catalysed by thiazole synthase: RAN89_18490.
Step 5: 2-[(2R,5Z)-2-Carboxy-4-methylthiazol-5(2H)-ylidene]ethyl phosphate => 2-(2-Carboxy-4-methylthiazol-5-yl)ethyl phosphate. Reaction R09977. No gene is listed for this step.
Step 6: New starting compound: Aminoimidazole ribotide => 4-Amino-2-methyl-5-(phosphooxymethyl)pyrimidine. Aminoimidazole ribotide + S-Adenosyl-L-methionine <=> 4-Amino-2-methyl-5-(phosphooxymethyl)pyrimidine + 5'-Deoxyadenosine + L-Methionine + Formate + CO (R03472, EC 4.1.99.17). Catalysed by phosphomethylpyrimidine synthase: thiC (RAN89_18505).
Step 7: 4-Amino-2-methyl-5-(phosphooxymethyl)pyrimidine => 4-Amino-5-hydroxymethyl-2-methylpyrimidine diphosphate. ATP + 4-Amino-2-methyl-5-(phosphooxymethyl)pyrimidine <=> ADP + 4-Amino-5-hydroxymethyl-2-methylpyrimidine diphosphate (R04509, EC 2.7.4.7). Catalysed by hydroxymethylpyrimidine/phosphomethylpyrimidine kinase: RAN89_05880; hydroxymethylpyrimidine kinase / phosphomethylpyrimidine kinase / thiamine-phosphate diphosphorylase: thiE (RAN89_18485).
Step 8: 4-Amino-5-hydroxymethyl-2-methylpyrimidine diphosphate + 2-(2-Carboxy-4-methylthiazol-5-yl)ethyl phosphate => Thiamin monophosphate. 4-Amino-5-hydroxymethyl-2-methylpyrimidine diphosphate + 2-(2-Carboxy-4-methylthiazol-5-yl)ethyl phosphate <=> Thiamin monophosphate + Diphosphate + CO2 (R10712, EC 2.5.1.3). Catalysed by hydroxymethylpyrimidine kinase / phosphomethylpyrimidine kinase / thiamine-phosphate diphosphorylase: thiE.
Step 9: Thiamin monophosphate => Thiamin diphosphate. ATP + Thiamin monophosphate <=> ADP + Thiamin diphosphate (R00617, EC 2.7.4.16). Catalysed by thiamine-monophosphate kinase: thiL (RAN89_00745).

[Reaction sequence 2 (genes listed for only part of it)]
Step 1: 5-(2-Hydroxyethyl)-4-methylthiazole => 4-Methyl-5-(2-phosphooxyethyl)thiazole. Reaction R04448. No gene is listed for this step.
Step 2: New starting compound: 4-Amino-5-hydroxymethyl-2-methylpyrimidine => 4-Amino-2-methyl-5-(phosphooxymethyl)pyrimidine. ATP + 4-Amino-5-hydroxymethyl-2-methylpyrimidine <=> ADP + 4-Amino-2-methyl-5-(phosphooxymethyl)pyrimidine (R03471, EC 2.7.1.49). Catalysed by hydroxymethylpyrimidine/phosphomethylpyrimidine kinase: RAN89_05880; hydroxymethylpyrimidine kinase / phosphomethylpyrimidine kinase / thiamine-phosphate diphosphorylase: thiE.
Step 3: 4-Amino-2-methyl-5-(phosphooxymethyl)pyrimidine => 4-Amino-5-hydroxymethyl-2-methylpyrimidine diphosphate. Reaction R04509 (RAN89_05880, thiE), as in step 7 of reaction sequence 1.
Step 4: 4-Amino-5-hydroxymethyl-2-methylpyrimidine diphosphate + 4-Methyl-5-(2-phosphooxyethyl)thiazole => Thiamin monophosphate. 4-Amino-5-hydroxymethyl-2-methylpyrimidine diphosphate + 4-Methyl-5-(2-phosphooxyethyl)thiazole <=> Diphosphate + Thiamin monophosphate (R03223, EC 2.5.1.3). Catalysed by hydroxymethylpyrimidine kinase / phosphomethylpyrimidine kinase / thiamine-phosphate diphosphorylase: thiE.

[Further reactions]
- Thiamin monophosphate => Thiamine. Thiamin monophosphate + H2O <=> Thiamine + Orthophosphate (R02135, EC 3.1.3.100). Catalysed by ribosome biogenesis GTPase / thiamine phosphate phosphatase: rsgA (RAN89_09165).
- Thiamin diphosphate => Thiamin monophosphate. Thiamin diphosphate + H2O <=> Thiamin monophosphate + Orthophosphate (R00615, EC 3.6.1.-). Catalysed by ribosome biogenesis GTPase / thiamine phosphate phosphatase: rsgA.
- Thiamin diphosphate => Thiamin triphosphate. Thiamin diphosphate + ADP <=> Thiamin triphosphate + AMP (R11319, EC 2.7.4.3). Catalysed by adenylate kinase: adk (RAN89_14180).
- D-Glyceraldehyde 3-phosphate + Pyruvate => 1-Deoxy-D-xylulose 5-phosphate. Pyruvate + D-Glyceraldehyde 3-phosphate <=> 1-Deoxy-D-xylulose 5-phosphate + CO2 (R05636, EC 2.2.1.7). Catalysed by 1-deoxy-D-xylulose-5-phosphate synthase: dxs (RAN89_09320).
- [Enzyme]-cysteine + L-Cysteine => [Enzyme]-S-sulfanylcysteine. [Enzyme]-cysteine + L-Cysteine <=> [Enzyme]-S-sulfanylcysteine + L-Alanine (R07460, EC 2.8.1.7). Catalysed by cysteine desulfurase: RAN89_10740, RAN89_13135.

This pathway is Thiamine metabolism - Rhodoferax mekongensis.
KEGG pathway rmk00730
Class: Metabolism > Metabolism of cofactors and vitamins
